Oxidative Phosphorylation in Geobacillus subterraneus
Subsystem of KBase model GCF_001618685.1, a genome-scale metabolic model of Geobacillus subterraneus. It holds 10 reactions and 20 genes.
The model file names no subsystems; reactions are grouped by the subsystem or pathway that their identifiers have in BiGG, VMH, KEGG or MetaCyc, so a group may be only a fragment of its pathway.

1. hydrogenase (ubiquinone-8: 2 protons), EC 1.18.99.1
   2 H+ [cytosol] + H2 [cytosol] + Ubiquinone-8 [cytosol] => 2 H+ [extracellular space] + Ubiquinol-8 [cytosol]
   Genes: GS3922_RS12985

2. succinate dehyrdogenase
   FADH2 + Ubiquinone-8 => FAD + H+ + Ubiquinol-8  (cytosol)
   Genes: (GS3922_RS02840 and GS3922_RS02845) or GS3922_RS02835

3. quinone reductase, EC 1.6.5.2, 1.6.5.3
   NADH + H+ + 2-Demethylmenaquinone 8 => NAD + 2-Demethylmenaquinol 8  (cytosol)
   Genes: (GS3922_RS01430 and GS3922_RS01400 and GS3922_RS06370) or GS3922_RS13475

4. lactate oxidation, EC 1.1.2.3
   L-Lactate + Ubiquinone-8 => Pyruvate + Ubiquinol-8  (cytosol)
   Genes: GS3922_RS13280

5. Nitrate reductase (Ubiquinol-8), EC 1.7.99.4
   2 H+ [cytosol] + Nitrate [cytosol] + Ubiquinol-8 [cytosol] => H2O [cytosol] + 2 H+ [extracellular space] + Nitrite [cytosol] + Ubiquinone-8 [cytosol]
   Genes: GS3922_RS12135 and GS3922_RS07375 and GS3922_RS07385 and GS3922_RS12125 and GS3922_RS07380 and GS3922_RS12140 and GS3922_RS07390 and GS3922_RS12130

6. Nitrate reductase (Menaquinol-8)
   2 H+ [cytosol] + Nitrate [cytosol] + Menaquinol 8 [cytosol] <=> H2O [cytosol] + 2 H+ [extracellular space] + Nitrite [cytosol] + Menaquinone 8 [cytosol]
   Genes: GS3922_RS07175 or (GS3922_RS07375 and GS3922_RS12135 and GS3922_RS07385 and GS3922_RS12125 and GS3922_RS07380 and GS3922_RS12140 and GS3922_RS07390 and GS3922_RS12130)

7. NADH dehydrogenase (menaquinone-8 & 0 protons), EC 1.6.5.3
   NADH + H+ + Menaquinone 8 => NAD + Menaquinol 8  (cytosol)
   Genes: (GS3922_RS01430 and GS3922_RS01400 and GS3922_RS06370) or GS3922_RS13475

8. cytochrome oxidase bd (menaquinol-8: 2 protons)
   0.5 O2 [cytosol] + 2 H+ [cytosol] + Menaquinol 8 [cytosol] => H2O [cytosol] + 2 H+ [extracellular space] + Menaquinone 8 [cytosol]
   Genes: GS3922_RS12985 or GS3922_RS12980 or GS3922_RS02835

9. glycerol-3-phosphate dehydrogenase (menaquinone-8), EC 1.1.99.5
   Glycerol-3-phosphate + Menaquinone 8 => Glycerone-phosphate + Menaquinol 8  (cytosol)
   Genes: GS3922_RS05255

10. L-Lactate dehydrogenase (menaquinone), EC 1.1.2.3
   L-Lactate + Menaquinone 8 => Pyruvate + Menaquinol 8  (cytosol)
   Genes: GS3922_RS13280